S-adenosylmethioninamine biosynthesis in Pediculus humanus corporis

Class: Amine and polyamine biosynthesis. Proteins placed by automatic annotation (unreviewed entries).

Sub-pathway: S-adenosylmethioninamine from S-adenosyl-L-methionine
Step 1 of 1: adenosylmethionine decarboxylase (EC 4.1.1.50). Genes: 8239115 (E0VW29)
  S-adenosyl-L-methionine + H(+) = S-adenosyl 3-(methylsulfanyl)propylamine + CO2 [RHEA:15981]
